Alginate biosynthesis in Desulfosarcina ovata subsp. ovata

Class: Glycan biosynthesis. Proteins placed by automatic annotation (unreviewed entries).

Other members. Genes: DSCOOX_08770 (A0A5K8A5D3)
